Pathway: Galactose metabolism - Pontivivens ytuae
KEGG pathway poz00052
Organism: Pontivivens ytuae (Prokaryotes > Bacteria > Alphaproteobacteria > Pontivivens)
Projected from a reference pathway through KEGG orthologs, so not all of it need apply to this organism.
Class: Metabolism > Carbohydrate metabolism

[Galactonate degradation, De Ley-Doudoroff pathway, galactonate => glycerate-3P (module M00552, complete in this genome)]
1) D-Galactonate => 2-Dehydro-3-deoxy-D-galactonate. D-Galactonate <=> 2-Dehydro-3-deoxy-D-galactonate + H2O (R03033, EC 4.2.1.6). Catalysed by galactonate dehydratase: I0K15_02110.
2) 2-Dehydro-3-deoxy-D-galactonate => 2-Dehydro-3-deoxy-6-phospho-D-galactonate. ATP + 2-Dehydro-3-deoxy-D-galactonate <=> ADP + 2-Dehydro-3-deoxy-6-phospho-D-galactonate (R03387, EC 2.7.1.58). Catalysed by 2-dehydro-3-deoxygalactonokinase: I0K15_05840.
3) 2-Dehydro-3-deoxy-6-phospho-D-galactonate => D-Glyceraldehyde 3-phosphate. 2-Dehydro-3-deoxy-6-phospho-D-galactonate <=> Pyruvate + D-Glyceraldehyde 3-phosphate (R01064, EC 4.1.2.21). Catalysed by 2-dehydro-3-deoxyphosphogalactonate aldolase: I0K15_05835.
4) D-Glyceraldehyde 3-phosphate => 3-Phospho-D-glyceroyl phosphate. D-Glyceraldehyde 3-phosphate + Orthophosphate + NAD+ <=> 3-Phospho-D-glyceroyl phosphate + NADH + H+ (R01061, EC 1.2.1.12). Catalysed by glyceraldehyde 3-phosphate dehydrogenase (phosphorylating): gap (I0K15_19190).
5) 3-Phospho-D-glyceroyl phosphate => 3-Phospho-D-glycerate. ATP + 3-Phospho-D-glycerate <=> ADP + 3-Phospho-D-glyceroyl phosphate (R01512, EC 2.7.2.3). Catalysed by phosphoglycerate kinase: I0K15_18730.

[Galactose degradation, Leloir pathway, galactose => alpha-D-glucose-1P (module M00632, partly present)]
1) D-Galactose <=> alpha-D-Galactose (R10619, EC 5.1.3.3). Catalysed by aldose 1-epimerase: I0K15_17270.
2) alpha-D-Galactose => alpha-D-Galactose 1-phosphate. Reaction R01092. No gene is listed for this step.
3) alpha-D-Galactose 1-phosphate + UDP-glucose <=> UDP-alpha-D-galactose + D-Glucose 1-phosphate. Reaction R00955. No gene is listed for this step.
4) UDP-alpha-D-galactose <=> UDP-glucose. UDP-glucose <=> UDP-alpha-D-galactose (R00291, EC 5.1.3.2). Catalysed by UDP-glucose 4-epimerase: galE (I0K15_09630).

[Further reactions]
  Galactitol => D-Tagatose. Galactitol + NAD+ <=> D-Tagatose + NADH + H+ (R02928, EC 1.1.1.16). Catalysed by galactitol 2-dehydrogenase / sorbitol dehydrogenase: I0K15_14005.
  D-Tagatose 6-phosphate <=> D-Tagatose 1,6-bisphosphate. D-Tagatose 6-phosphate + ATP <=> D-Tagatose 1,6-bisphosphate + ADP (R03236, EC 2.7.1.11). Catalysed by 6-phosphofructokinase 2: I0K15_20120.
  D-Tagatose 1,6-bisphosphate <=> Glycerone phosphate + D-Glyceraldehyde 3-phosphate (R01069, EC 4.1.2.40). Catalysed by tagatose 1,6-diphosphate aldolase: I0K15_15015.
  D-Tagatose 6-phosphate <=> D-Tagatose 1,6-bisphosphate. CTP + D-Tagatose 6-phosphate <=> CDP + D-Tagatose 1,6-bisphosphate (R03237, EC 2.7.1.11). Catalysed by 6-phosphofructokinase 2: I0K15_20120.
  D-Tagatose 6-phosphate <=> D-Tagatose 1,6-bisphosphate. UTP + D-Tagatose 6-phosphate <=> UDP + D-Tagatose 1,6-bisphosphate (R03238, EC 2.7.1.11). Catalysed by 6-phosphofructokinase 2: I0K15_20120.
  D-Tagatose 6-phosphate <=> D-Tagatose 1,6-bisphosphate. ITP + D-Tagatose 6-phosphate <=> IDP + D-Tagatose 1,6-bisphosphate (R03239, EC 2.7.1.11). Catalysed by 6-phosphofructokinase 2: I0K15_20120.
  D-Galactose => D-Galactono-1,4-lactone. D-Galactose + NAD+ <=> D-Galactono-1,4-lactone + NADH + H+ (R01094, EC 1.1.1.48). Catalysed by galactose dehydrogenase: I0K15_05845.
  D-Galactose => D-Galactono-1,4-lactone. D-Galactose + NADP+ <=> D-Galactono-1,4-lactone + NADPH + H+ (R01097, EC 1.1.1.120, 1.1.1.48). Catalysed by galactose dehydrogenase: I0K15_05845.
  Galactan => D-Galactose. Galactan + H2O <=> D-Galactose + Galactan (R01105, EC 3.2.1.23). Catalysed by beta-galactosidase: I0K15_05825.
  alpha-D-Galactosyl-(1->3)-1D-myo-inositol <=> D-Galactose + myo-Inositol. alpha-D-Galactosyl-(1->3)-1D-myo-inositol + H2O <=> myo-Inositol + D-Galactose (R01194, EC 3.2.1.22). Catalysed by alpha-galactosidase: I0K15_05855.
  Raffinose => Sucrose. Raffinose + H2O <=> D-Galactose + Sucrose (R01103, EC 3.2.1.22). Catalysed by alpha-galactosidase: I0K15_05855.
  Sucrose => D-Glucose + D-Fructose. Sucrose + H2O <=> D-Fructose + D-Glucose (R00801, EC 3.2.1.20). Catalysed by alpha-glucosidase: I0K15_03695, I0K15_11305, I0K15_13185.
  Melibiose => D-Galactose + D-Glucose. Melibiose + H2O <=> D-Galactose + D-Glucose (R01101, EC 3.2.1.22). Catalysed by alpha-galactosidase: I0K15_05855.
  Stachyose => D-Galactose + Raffinose. Stachyose + H2O <=> Raffinose + D-Galactose (R03634, EC 3.2.1.22). Catalysed by alpha-galactosidase: I0K15_05855.
  D-Gal alpha 1->6D-Gal alpha 1->6D-Glucose => Melibiose + D-Galactose. D-Gal alpha 1->6D-Gal alpha 1->6D-Glucose + H2O <=> D-Galactose + Melibiose (R05549, EC 3.2.1.22). Catalysed by alpha-galactosidase: I0K15_05855.
  D-Glucose 1-phosphate <=> UDP-glucose. UTP + D-Glucose 1-phosphate <=> Diphosphate + UDP-glucose (R00289, EC 2.7.7.9). Catalysed by UTP--glucose-1-phosphate uridylyltransferase: galU (I0K15_09050).
  D-Glucose 1-phosphate <=> alpha-D-Glucose 6-phosphate (R00959, EC 5.4.2.2). Catalysed by phosphoglucomutase: I0K15_03785.
  3-beta-D-Galactosyl-sn-glycerol <=> Glycerol + D-Galactose. 3-beta-D-Galactosyl-sn-glycerol + H2O <=> D-Galactose + Glycerol (R01104, EC 3.2.1.22). Catalysed by alpha-galactosidase: I0K15_05855.
  Epimelibiose <=> D-Mannose + D-Galactose. Epimelibiose + H2O <=> D-Mannose + D-Galactose (R01329, EC 3.2.1.22). Catalysed by alpha-galactosidase: I0K15_05855.
  Melibiitol <=> D-Sorbitol + D-Galactose. Melibiitol + H2O <=> D-Sorbitol + D-Galactose (R02926, EC 3.2.1.22). Catalysed by alpha-galactosidase: I0K15_05855.

[Modules complete in this genome]
  Galactonate degradation, De Ley-Doudoroff pathway, galactonate => glycerate-3P (M00552)
